Organism: Polycladomyces abyssicola. Proteins placed by automatic annotation (unreviewed entries).

Sub-pathway: CTP from cytidine
Step 1 of 3: uridine/cytidine kinase (EC 2.7.1.48). Genes: udk (JIR001_04470, A0A8D5UE52)
  cytidine + ATP = CMP + ADP + H(+) [RHEA:24674]
  uridine + ATP = UMP + ADP + H(+) [RHEA:16825]

Pathway: CTP biosynthesis via salvage pathway (pyrimidine metabolism) in Polycladomyces abyssicola.
